Araha.13289s0003 targets
Arabidopsis halleri, PlantRegMap

Method: promoter motif matches that lie in conserved elements or pass the FunTFBS conservation filter

Targets with a functional binding site (FunTFBS) (12):
Araha.38521s0002, Araha.17172s0004, Araha.2296s0027, Araha.19413s0001, Araha.11429s0001, Araha.14596s0002, Araha.2717s0006, Araha.18004s0003, Araha.0550s0002, Araha.38521s0003, Araha.14596s0001, Araha.2280s0009

Targets with a motif in a conserved element (12):
Araha.0632s0009, Araha.10004s0001, Araha.11581s0002, Araha.13387s0004, Araha.18278s0011, Araha.18525s0005, Araha.1976s0006, Araha.2124s0007, Araha.3403s0013, Araha.4229s0011, Araha.9182s0007, Araha.9182s0008
